A KEGG organism pathway
Organism: Sulfurifustis variabilis (Prokaryotes > Bacteria > other Gammaproteobacteria > Sulfurifustis)
Projected from a reference pathway through KEGG orthologs, so not all of it need apply to this organism.

Genes
- SVA_1464: glycosyl transferase [K02851; EC 2.7.8.33, 2.7.8.35]

This pathway is O-Antigen repeat unit biosynthesis - Sulfurifustis variabilis.
KEGG pathway sva00542
Class: Metabolism > Glycan biosynthesis and metabolism
